# Carotenoid biosynthesis - Limnospira fusiformis
KEGG pathway lfs00906
Organism: Limnospira fusiformis (Prokaryotes > Bacteria > Cyanobacteriota > Limnospira)
Projected from a reference pathway through KEGG orthologs, so not all of it need apply to this organism.
Class: Metabolism > Metabolism of terpenoids and polyketides

Lycopene biosynthesis, geranylgeranyl-PP => lycopene (module M00097, complete in this genome)
Step 1: Geranylgeranyl diphosphate => Prephytoene diphosphate. 2 Geranylgeranyl diphosphate <=> Diphosphate + Prephytoene diphosphate (R02065, EC 2.5.1.32). Catalysed by 15-cis-phytoene synthase: HFV01_12445.
Step 2: Prephytoene diphosphate => 15-cis-Phytoene. Prephytoene diphosphate <=> Diphosphate + 15-cis-Phytoene (R04218, EC 2.5.1.32). Catalysed by 15-cis-phytoene synthase: HFV01_12445.
Step 3: 15-cis-Phytoene => 15,9'-dicis-Phytofluene. 15-cis-Phytoene + Plastoquinone <=> 15,9'-dicis-Phytofluene + Plastoquinol (R09653, EC 1.3.5.5). Catalysed by 15-cis-phytoene desaturase: pds (HFV01_12450).
Step 4: 15,9'-dicis-Phytofluene => 9,15,9'-tricis-zeta-Carotene. 15,9'-dicis-Phytofluene + Plastoquinone <=> 9,15,9'-tricis-zeta-Carotene + Plastoquinol (R09654, EC 1.3.5.5). Catalysed by 15-cis-phytoene desaturase: pds.
Step 5: 9,15,9'-tricis-zeta-Carotene <=> 9,9'-dicis-zeta-Carotene (R09655, EC 5.2.1.12). Catalysed by zeta-carotene isomerase: HFV01_22730.
Step 6: 9,9'-dicis-zeta-Carotene => 7,9,9'-tricis-Neurosporene. 9,9'-dicis-zeta-Carotene + Quinone <=> 7,9,9'-tricis-Neurosporene + Hydroquinone (R09656, EC 1.3.5.6). Catalysed by zeta-carotene desaturase: zds (HFV01_07070).
Step 7: 7,9,9'-tricis-Neurosporene => 7,9,7',9'-tetracis-Lycopene. 7,9,9'-tricis-Neurosporene + Quinone <=> 7,9,7',9'-tetracis-Lycopene + Hydroquinone (R09658, EC 1.3.5.6). Catalysed by zeta-carotene desaturase: zds.
Step 8: 7,9,7',9'-tetracis-Lycopene <=> Lycopene (R07512, EC 5.2.1.13). Catalysed by prolycopene isomerase: crtH (HFV01_18745).
Step 9: From the product of step 2: 15-cis-Phytoene => all-trans-Phytofluene. 15-cis-Phytoene + Acceptor <=> all-trans-Phytofluene + Reduced acceptor (R09692, EC 1.3.99.28, 1.3.99.29, 1.3.99.31). Catalysed by phytoene desaturase: HFV01_05360.
Step 10: all-trans-Phytofluene => all-trans-zeta-Carotene. all-trans-Phytofluene + Acceptor <=> all-trans-zeta-Carotene + Reduced acceptor (R04787, EC 1.3.5.5, 1.3.99.28, 1.3.99.29, 1.3.99.31). Catalysed by 15-cis-phytoene desaturase: pds; phytoene desaturase: HFV01_05360.
Step 11: all-trans-zeta-Carotene => all-trans-Neurosporene. all-trans-zeta-Carotene + Reduced acceptor + Oxygen <=> all-trans-Neurosporene + 2 H2O + Acceptor (R04798, EC 1.3.5.6, 1.3.99.26, 1.3.99.28, 1.3.99.31). Catalysed by zeta-carotene desaturase: zds; phytoene desaturase: HFV01_05360.
Step 12: all-trans-Neurosporene => Lycopene. all-trans-Neurosporene + Reduced acceptor + Oxygen <=> Lycopene + Acceptor + 2 H2O (R04800, EC 1.3.5.6, 1.3.99.26, 1.3.99.31). Catalysed by zeta-carotene desaturase: zds; phytoene desaturase: HFV01_05360.

Zeaxanthin biosynthesis, lycopene => beta-carotene => zeaxanthin (module M01045, complete in this genome)
Step 1: Lycopene <=> gamma-Carotene (R05341, EC 5.5.1.19). Catalysed by lycopene cyclase CruA: HFV01_30415; lycopene cyclase CruP: HFV01_04095.
Step 2: gamma-Carotene <=> beta-Carotene (R03824, EC 5.5.1.19). Catalysed by lycopene cyclase CruA: HFV01_30415; lycopene cyclase CruP: HFV01_04095.
Step 3: beta-Carotene => beta-Cryptoxanthin. beta-Carotene + 2 Reduced ferredoxin + H+ + Oxygen <=> beta-Cryptoxanthin + 2 Oxidized ferredoxin + H2O (R07558, EC 1.14.13.-). Catalysed by beta-carotene hydroxylase: HFV01_26390.
Step 4: beta-Cryptoxanthin => Zeaxanthin. beta-Cryptoxanthin + 2 Reduced ferredoxin + H+ + Oxygen <=> Zeaxanthin + 2 Oxidized ferredoxin + H2O (R07559, EC 1.14.13.-). Catalysed by beta-carotene hydroxylase: HFV01_26390.

Further reactions
Prephytoene diphosphate => 15-cis-Phytoene. Prephytoene diphosphate <=> all-trans-Phytoene + Diphosphate (R07270, EC 2.5.1.32). Catalysed by 15-cis-phytoene synthase: HFV01_12445.
15-cis-Phytoene => all-trans-Phytofluene. all-trans-Phytoene + Acceptor <=> all-trans-Phytofluene + Reduced acceptor (R04786, EC 1.3.5.5). Catalysed by 15-cis-phytoene desaturase: pds.
gamma-Carotene => Chlorobactene. gamma-Carotene + 2 Acceptor <=> Chlorobactene + 2 Reduced acceptor (R07541, EC 1.3.99.39). Catalysed by carotenoid phi-ring synthase / carotenoid chi-ring synthase: HFV01_19940.
(2'S)-Deoxymyxol 2'-alpha-L-fucoside <=> (3R,2'S)-Myxol 2'-alpha-L-fucoside (R07556, EC 1.14.13.-). Catalysed by beta-carotene hydroxylase: HFV01_26390.
(2'S)-Deoxymyxol 2'-(2,4-di-O-methyl-alpha-L-fucoside) <=> (3R,2'S)-Myxol 2'-(2,4-di-O-methyl-alpha-L-fucoside) (R07554, EC 1.14.13.-). Catalysed by beta-carotene hydroxylase: HFV01_26390.
beta-Carotene => beta-Isorenieratene. beta-Carotene + 2 Acceptor <=> beta-Isorenieratene + 2 Reduced acceptor (R07857, EC 1.3.99.39). Catalysed by carotenoid phi-ring synthase / carotenoid chi-ring synthase: HFV01_19940.
beta-Isorenieratene => Isorenieratene. beta-Isorenieratene + 2 Acceptor <=> Isorenieratene + 2 Reduced acceptor (R07858, EC 1.3.99.39). Catalysed by carotenoid phi-ring synthase / carotenoid chi-ring synthase: HFV01_19940.
Echinenone => 3'-Hydroxyechinenone. Echinenone + 2 Reduced ferredoxin + H+ + Oxygen <=> 3'-Hydroxyechinenone + 2 Oxidized ferredoxin + H2O (R07561, EC 1.14.13.-). Catalysed by beta-carotene hydroxylase: HFV01_26390.

Modules complete in this genome
Lycopene biosynthesis, geranylgeranyl-PP => lycopene (M00097)
Zeaxanthin biosynthesis, lycopene => beta-carotene => zeaxanthin (M01045)
